Organism: Photobacterium lipolyticum. Proteins placed by automatic annotation (unreviewed entries).

Sub-pathway: (4-hydroxyphenyl)pyruvate from prephenate (NAD(+) route)
Step 1 of 1: prephenate dehydrogenase (EC 1.3.1.12); chorismate mutase (EC 5.4.99.5). Genes: tyrA (C9I89_21590, A0A2T3MRY8)
  prephenate + NAD(+) = 3-(4-hydroxyphenyl)pyruvate + CO2 + NADH [RHEA:13869]
  chorismate = prephenate [RHEA:13897]

Pathway: L-tyrosine biosynthesis (amino-acid biosynthesis) in Photobacterium lipolyticum.
